One subsystem of AGORA2 Prevotella micans F0438, a genome-scale metabolic model of Prevotella micans F0438, version 2.01: 44 reactions and 24 genes.
Reactions are grouped by the subsystem they have in other AGORA2 strains.

1. 2,3-Cyclic UMP 3-nucleotidohydrolase, EC 3.1.4.16
   2,3-cyclic UMP(1-) + Water -> 3-UMP(2-) + proton  (cytoplasm)
   Genes: HMPREF9140_RS04275

2. 2,3-Cyclic CMP 3-nucleotidohydrolase, EC 3.1.4.16
   2,3-Cyclic CMP + Water -> 3-cmp + proton  (cytoplasm)
   Genes: HMPREF9140_RS04275

3. 2,3-Cyclic AMP 3-nucleotidohydrolase, EC 3.1.4.16
   2,3-Cyclic AMP + Water -> 3-AMP(2-) + proton  (cytoplasm)
   Genes: HMPREF9140_RS04275

4. 2,3-Cyclic GMP 3-nucleotidohydrolase, EC 3.1.4.16
   2,3-Cyclic GMP + Water -> 3-GMP + proton  (cytoplasm)
   Genes: HMPREF9140_RS04275

5. Adenylate Kinase, EC 2.7.4.3
   AMP + ATP <-> 2 ADP  (cytoplasm)
   Genes: HMPREF9140_RS02235

6. Adenylate Cyclase, EC 4.6.1.1
   ATP -> 3,5-cyclic AMP(1-) + Diphosphate  (cytoplasm)
   Genes: HMPREF9140_RS07600 or HMPREF9140_RS07535 or HMPREF9140_RS01360 or HMPREF9140_RS01360 or HMPREF9140_RS07535 or HMPREF9140_RS07600

7. Adenylosuccinate Synthase, EC 6.3.4.4
   L-aspartate + GTP + IMP -> N6-(1,2-Dicarboxyethyl)-AMP + GDP + 2 proton + hydrogenphosphate  (cytoplasm)
   Genes: HMPREF9140_RS04650

8. 3, 5-Bisphosphate Nucleotidase, EC 3.1.3.7, 3.1.3.97
   Water + adenosine 3,5-bismonophosphate(4-) -> AMP + hydrogenphosphate  (cytoplasm)

9. ATPcytidine 5-Phosphotransferase, EC 2.7.1.213, 2.7.1.48
   ATP + Cytidine -> ADP + CMP + proton  (cytoplasm)
   Genes: HMPREF9140_RS03840

10. cytidine kinase (GTP), EC 2.7.1.213, 2.7.1.48
   Cytidine + GTP -> CMP + GDP + proton  (cytoplasm)
   Genes: HMPREF9140_RS03840

11. ITPcytidine 5-phosphotransferase, EC 2.7.4.14
   Cytidine + ITP(3-) -> CMP + proton + IDP(3-)  (cytoplasm)
   Genes: HMPREF9140_RS02670 or HMPREF9140_RS02915

12. Cytidylate Kinase (CMP), EC 2.7.4.14, 2.7.4.25
   ATP + CMP <-> ADP + CDP  (cytoplasm)
   Genes: HMPREF9140_RS02915 or HMPREF9140_RS02670

13. Cytidylate Kinase (dCMP), EC 2.7.4.13, 2.7.4.14, 2.7.4.25
   ATP + dCMP <-> ADP + dCDP  (cytoplasm)
   Genes: HMPREF9140_RS02915 or HMPREF9140_RS02670

14. Deoxyuridine Phosphorylase, EC 2.4.2.1, 2.4.2.2, 2.4.2.3, 2.4.2.4
   Deoxyuridine + hydrogenphosphate <-> 2-Deoxy-D-ribose 1-phosphate + uracil  (cytoplasm)
   Genes: HMPREF9140_RS06555 or HMPREF9140_RS02745

15. IMP Dehydrogenase, EC 1.1.1.205
   Water + IMP + Nicotinamide adenine dinucleotide -> proton + Nicotinamide adenine dinucleotide - reduced + Xanthosine 5-phosphate  (cytoplasm)
   Genes: HMPREF9140_RS08145

16. GMP Synthase, EC 6.3.5.2
   ATP + L-glutamine + Water + Xanthosine 5-phosphate -> AMP + L-glutamate + GMP + 2 proton + Diphosphate  (cytoplasm)
   Genes: HMPREF9140_RS07780

17. Guanylate Kinase (GMP:ATP), EC 2.7.4.8
   ATP + GMP <-> ADP + GDP  (cytoplasm)
   Genes: HMPREF9140_RS04215

18. guanylate kinase (GMPdATP), EC 2.7.4.8
   dATP + GMP <-> dADP + GDP  (cytoplasm)
   Genes: HMPREF9140_RS04215

19. ATP:AMP Phosphotransferase Ec:2.7.4.11
   ATP + dAMP(2-) <-> ADP + dADP  (cytoplasm)
   Genes: HMPREF9140_RS02235

20. 5-Nucleotidase (GMP), EC 3.1.3.5
   GMP + Water -> Guanosine + hydrogenphosphate  (cytoplasm)
   Genes: HMPREF9140_RS06185 or HMPREF9140_RS04275 or HMPREF9140_RS06190 or HMPREF9140_RS03880

21. 5-Nucleotidase (XMP), EC 3.1.3.5
   Water + Xanthosine 5-phosphate -> hydrogenphosphate + xanthosine  (cytoplasm)
   Genes: HMPREF9140_RS06190 or HMPREF9140_RS03880 or HMPREF9140_RS06185 or HMPREF9140_RS04275

22. Purine-Nucleoside Phosphorylase (Xanthosine), EC 2.4.2.-, 2.4.2.1
   hydrogenphosphate + xanthosine <-> alpha-D-Ribose 1-phosphate + Xanthine  (cytoplasm)
   Genes: HMPREF9140_RS02745 or HMPREF9140_RS06555

23. Purine-Nucleoside Phosphorylase (Adenosine), EC 2.4.2.1
   Adenosine + hydrogenphosphate <-> Adenine + alpha-D-Ribose 1-phosphate  (cytoplasm)
   Genes: HMPREF9140_RS06555 or HMPREF9140_RS02745

24. Nucleoside-Diphosphate Kinase (ATP:GDP), EC 2.7.4.6
   ATP + GDP <-> ADP + GTP  (cytoplasm)

25. Nucleoside-Diphosphate Kinase (ATP:UDP), EC 2.7.4.6
   ATP + UDP <-> ADP + UTP  (cytoplasm)

26. CTP Synthase (NH3), EC 6.3.4.2
   ATP + Ammonium + UTP -> ADP + CTP + 2 proton + hydrogenphosphate  (cytoplasm)
   Genes: HMPREF9140_RS05230

27. ribonucleoside-triphosphate reductase (CTP), EC 1.17.4.2
   CTP + Reduced thioredoxin -> dCTP + Water + Oxidized thioredoxin  (cytoplasm)
   Genes: HMPREF9140_RS07925

28. UTPcytidine 5-phosphotransferase, EC 2.7.1.48
   Cytidine + UTP -> CMP + proton + UDP  (cytoplasm)
   Genes: HMPREF9140_RS03840

29. ribonucleoside-triphosphate reductase (UTP), EC 1.17.4.2
   Reduced thioredoxin + UTP -> dUTP + Water + Oxidized thioredoxin  (cytoplasm)
   Genes: HMPREF9140_RS07925

30. 5-Nucleotidase (AMP), EC 3.1.3.5
   AMP + Water -> Adenosine + hydrogenphosphate  (cytoplasm)
   Genes: HMPREF9140_RS06185 or HMPREF9140_RS04275 or HMPREF9140_RS06190 or HMPREF9140_RS03880

31. guanosine-3,5-bis(diphosphate) 3-diphosphatase, EC 3.1.7.2
   Water + Guanosine 3,5-bis(diphosphate) -> GDP + Diphosphate  (cytoplasm)
   Genes: HMPREF9140_RS01910

32. ribonucleoside-triphosphate reductase (ATP), EC 1.17.4.2
   ATP + Reduced thioredoxin -> dATP + Water + Oxidized thioredoxin  (cytoplasm)
   Genes: HMPREF9140_RS07925

33. ribonucleoside-triphosphate reductase (GTP), EC 1.17.4.2
   GTP + Reduced thioredoxin -> dGTP + Water + Oxidized thioredoxin  (cytoplasm)
   Genes: HMPREF9140_RS07925

34. Nucleoside triphosphate tripolyhydrolase, EC 3.1.5.1
   dGTP + Water -> Deoxyguanosine + triphosphate(5-)  (cytoplasm)
   Genes: HMPREF9140_RS08810

35. ATP:Deoxyguanosine 5-Phosphotransferase, EC 2.7.1.113
   ATP + Deoxyguanosine -> ADP + dGMP + proton  (cytoplasm)
   Genes: (HMPREF9140_RS02425 or HMPREF9140_RS02420) and (HMPREF9140_RS02420 or HMPREF9140_RS02425)

36. Deoxyguanylate Kinase (dGMP:ATP), EC 2.7.4.12, 2.7.4.13, 2.7.4.8
   ATP + dGMP <-> ADP + dGDP  (cytoplasm)
   Genes: HMPREF9140_RS04215

37. 5-Nucleotidase (dGMP), EC 3.1.3.5, 3.1.3.89
   dGMP + Water -> Deoxyguanosine + hydrogenphosphate  (cytoplasm)
   Genes: HMPREF9140_RS03880 or HMPREF9140_RS06190 or HMPREF9140_RS06185 or HMPREF9140_RS04275

38. adenylate kinase (Inorganic triphosphate), EC 2.7.4.3
   AMP + triphosphate(5-) <-> ADP + Diphosphate  (cytoplasm)
   Genes: HMPREF9140_RS02235

39. Thymidylate Synthase, EC 2.1.1.45
   dUMP + 5,10-Methylenetetrahydrofolate -> 7,8-Dihydrofolate + dTMP  (cytoplasm)
   Genes: HMPREF9140_RS05360

40. DTMP Kinase, EC 2.7.4.12, 2.7.4.13, 2.7.4.9
   ATP + dTMP -> ADP + dTDP  (cytoplasm)

41. Nucleoside-Diphosphate Kinase (ATP:dTDP), EC 2.7.4.6
   ATP + dTDP <-> ADP + dTTP  (cytoplasm)

42. uridylate kinase (UMP), EC 2.7.4.22
   ATP + UMP -> ADP + UDP  (cytoplasm)

43. Deoxyadenosine Kinase, EC 2.7.1.145, 2.7.1.74, 2.7.1.76
   ATP + 2-deoxyadenosine -> ADP + dAMP(2-) + proton  (cytoplasm)
   Genes: (HMPREF9140_RS02425 or HMPREF9140_RS02420) and (HMPREF9140_RS02420 or HMPREF9140_RS02425)

44. 5-Nucleotidase (dAMP), EC 3.1.3.5, 3.1.3.89
   dAMP(2-) + Water -> 2-deoxyadenosine + hydrogenphosphate  (cytoplasm)
   Genes: HMPREF9140_RS06185 or HMPREF9140_RS04275 or HMPREF9140_RS03880 or HMPREF9140_RS06190

Subsystem: Nucleotide interconversion